EMBL GEMs Pedobacter arcticus A12: Threonine and Lysine Metabolism
Organism: Pedobacter arcticus A12
13 reactions and 20 genes.
The model file names no subsystems; reactions are grouped by the subsystem or pathway that their identifiers have in BiGG, VMH, KEGG or MetaCyc, so a group may be only a fragment of its pathway.

1. Aspartate kinase, EC 2.7.2.4
   L-Aspartate + ATP <=> 4-Phospho-L-aspartate + ADP  (cytosol)
   Genes: WP_017258304.1 or WP_017259028.1 or WP_017260161.1

2. Aspartate-semialdehyde dehydrogenase, EC 1.2.1.11
   L-Aspartate 4-semialdehyde + NADP+ + Phosphate <=> 4-Phospho-L-aspartate + H+ + NADPH  (cytosol)
   Genes: WP_017259572.1

3. L-allo-threonine dehydrogenase, EC 1.1.1.381
   L-Allo-threonine + NADP+ <=> L-2-Amino-3-oxobutanoate + H+ + NADPH  (cytosol)
   Genes: WP_017257791.1 or WP_017258380.1

4. Homoserine dehydrogenase (NADPH), EC 1.1.1.3
   L-Homoserine + NADP+ <=> L-Aspartate 4-semialdehyde + H+ + NADPH  (cytosol)
   Genes: WP_017258282.1 or WP_017260161.1

5. Dihydrodipicolinate synthase
   L-Aspartate 4-semialdehyde + Pyruvate => 2,3-Dihydrodipicolinate + H+ + 2 H2O  (cytosol)
   Genes: WP_017256878.1

6. Dihydrodipicolinate reductase (NADPH), EC 1.3.1.26
   2,3-Dihydrodipicolinate + H+ + NADPH => NADP+ + 2,3,4,5-Tetrahydrodipicolinate  (cytosol)
   Genes: WP_017259968.1

7. Tetrahydrodipicolinate succinylase, EC 2.3.1.117
   H2O + Succinyl-CoA + 2,3,4,5-Tetrahydrodipicolinate => CoA + N-Succinyl-2-L-amino-6-oxoheptanedioate  (cytosol)
   Genes: WP_017259718.1 or WP_017260215.1

8. Succinyldiaminopimelate transaminase, EC 2.6.1.17
   2-Oxoglutarate + N-Succinyl-LL-2,6-diaminoheptanedioate <=> L-Glutamate + N-Succinyl-2-L-amino-6-oxoheptanedioate  (cytosol)
   Genes: WP_017259425.1 or WP_017259882.1

9. Homoserine kinase, EC 2.7.1.39
   ATP + L-Homoserine => ADP + H+ + O-Phospho-L-homoserine  (cytosol)
   Genes: WP_017260160.1

10. Threonine synthase, EC 4.2.3.1
   H2O + O-Phospho-L-homoserine => Phosphate + L-Threonine  (cytosol)
   Genes: WP_017260159.1

11. Succinyl-diaminopimelate desuccinylase, EC 3.5.1.18
   H2O + N-Succinyl-LL-2,6-diaminoheptanedioate => LL-2,6-Diaminoheptanedioate + Succinate  (cytosol)
   Genes: WP_017257578.1 or WP_017259877.1

12. Diaminopimelate epimerase, EC 5.1.1.7
   LL-2,6-Diaminoheptanedioate <=> Meso-2,6-Diaminoheptanedioate  (cytosol)
   Genes: WP_017256734.1

13. Diaminopimelate decarboxylase, EC 4.1.1.20
   Meso-2,6-Diaminoheptanedioate + H+ => CO2 + L-Lysine  (cytosol)
   Genes: WP_017259243.1 or WP_026063295.1

Genes: WP_017259572.1, WP_017258304.1, WP_017259028.1, WP_017260161.1, WP_017257791.1, WP_017258380.1, WP_017259243.1, WP_026063295.1, WP_017256734.1, WP_017259968.1, WP_017256878.1, WP_017258282.1, WP_017260160.1, WP_017257578.1, WP_017259877.1, WP_017259425.1, WP_017259882.1, WP_017259718.1, WP_017260215.1, WP_017260159.1